UDP-N-acetyl-alpha-D-glucosamine biosynthesis in Thermococcus thioreducens

Class: Nucleotide-sugar biosynthesis. Proteins placed by automatic annotation (unreviewed entries).

Sub-pathway: UDP-N-acetyl-alpha-D-glucosamine from N-acetyl-alpha-D-glucosamine 1-phosphate
Step 1 of 1: UDP-N-acetylglucosamine diphosphorylase (EC 2.7.7.23); glucosamine-1-phosphate N-acetyltransferase (EC 2.3.1.157). Genes: A3L14_03965 (A0A0Q2M3P7)
  N-acetyl-alpha-D-glucosamine 1-phosphate + UTP + H(+) = UDP-N-acetyl-alpha-D-glucosamine + diphosphate [RHEA:13509]
  alpha-D-glucosamine 1-phosphate + acetyl-CoA = N-acetyl-alpha-D-glucosamine 1-phosphate + CoA + H(+) [RHEA:13725]
